A KEGG organism pathway
Organism: Entomospira entomophila (Prokaryotes > Bacteria > Spirochaetota > Entomospira)
Derived from the reference map by orthology, which does not show that the pathway is active here.
Only part of this genome's gene assignments is listed here.

Reactions
* UDP-N-acetyl-alpha-D-glucosamine => UDP-N-acetyl-3-(1-carboxyvinyl)-D-glucosamine. Phosphoenolpyruvate + UDP-N-acetyl-alpha-D-glucosamine <=> UDP-N-acetyl-3-(1-carboxyvinyl)-D-glucosamine + Orthophosphate (R00660, EC 2.5.1.7). Catalysed by UDP-N-acetylglucosamine 1-carboxyvinyltransferase: murA (PVA45_00890).
* UDP-N-acetyl-3-(1-carboxyvinyl)-D-glucosamine => UDP-N-acetylmuramate. UDP-N-acetylmuramate + NAD+ <=> UDP-N-acetyl-3-(1-carboxyvinyl)-D-glucosamine + NADH + H+ (R03191, EC 1.3.1.98). Catalysed by UDP-N-acetylmuramate dehydrogenase: murB (PVA45_02050).
* UDP-N-acetylmuramate => UDP-N-acetylmuramoyl-L-alanine. ATP + UDP-N-acetylmuramate + L-Alanine <=> ADP + Orthophosphate + UDP-N-acetylmuramoyl-L-alanine (R03193, EC 6.3.2.8). Catalysed by UDP-N-acetylmuramate--alanine ligase: murC (PVA45_04495).
* UDP-N-acetylmuramoyl-L-alanine => UDP-N-acetylmuramoyl-L-alanyl-D-glutamate. ATP + UDP-N-acetylmuramoyl-L-alanine + D-Glutamate <=> ADP + Orthophosphate + UDP-N-acetylmuramoyl-L-alanyl-D-glutamate (R02783, EC 6.3.2.9). Catalysed by UDP-N-acetylmuramoylalanine--D-glutamate ligase: murD (PVA45_06895).
* UDP-N-acetylmuramoyl-L-alanyl-gamma-D-glutamyl-L-lysine + D-Alanyl-D-alanine => UDPMurNAc(oyl-L-Ala-D-gamma-Glu-L-Lys-D-Ala-D-Ala). ATP + UDP-N-acetylmuramoyl-L-alanyl-gamma-D-glutamyl-L-lysine + D-Alanyl-D-alanine <=> ADP + Orthophosphate + UDPMurNAc(oyl-L-Ala-D-gamma-Glu-L-Lys-D-Ala-D-Ala) (R04573, EC 6.3.2.10). Catalysed by UDP-N-acetylmuramoyl-tripeptide--D-alanyl-D-alanine ligase: murF (PVA45_00360).
* UDPMurNAc(oyl-L-Ala-D-gamma-Glu-L-Lys-D-Ala-D-Ala) + di-trans,poly-cis-Undecaprenyl phosphate => MurAc(oyl-L-Ala-D-gamma-Glu-L-Lys-D-Ala-D-Ala)-diphospho-undecaprenol. UDPMurNAc(oyl-L-Ala-D-gamma-Glu-L-Lys-D-Ala-D-Ala) + di-trans,poly-cis-Undecaprenyl phosphate <=> UMP + MurAc(oyl-L-Ala-D-gamma-Glu-L-Lys-D-Ala-D-Ala)-diphospho-undecaprenol (R05629, EC 2.7.8.13). Catalysed by phospho-N-acetylmuramoyl-pentapeptide-transferase: mraY (PVA45_00365).
* MurAc(oyl-L-Ala-D-gamma-Glu-L-Lys-D-Ala-D-Ala)-diphospho-undecaprenol => Undecaprenyl-diphospho-N-acetylmuramoyl-(N-acetylglucosamine)-L-alanyl-gamma-D-glutamyl-L-lysyl-D-alanyl-D-alanine. MurAc(oyl-L-Ala-D-gamma-Glu-L-Lys-D-Ala-D-Ala)-diphospho-undecaprenol + UDP-N-acetyl-alpha-D-glucosamine <=> Undecaprenyl-diphospho-N-acetylmuramoyl-(N-acetylglucosamine)-L-alanyl-gamma-D-glutamyl-L-lysyl-D-alanyl-D-alanine + UDP (R05662, EC 2.4.1.227). Catalysed by UDP-N-acetylglucosamine--N-acetylmuramyl-(pentapeptide) pyrophosphoryl-undecaprenol N-acetylglucosamine transferase: murG (PVA45_05130).
* UDP-N-acetylmuramoyl-L-alanyl-D-glutamate => UDP-N-acetylmuramoyl-L-alanyl-gamma-D-glutamyl-meso-2,6-diaminopimelate. ATP + UDP-N-acetylmuramoyl-L-alanyl-D-glutamate + meso-2,6-Diaminoheptanedioate <=> ADP + Orthophosphate + UDP-N-acetylmuramoyl-L-alanyl-gamma-D-glutamyl-meso-2,6-diaminopimelate (R02788, EC 6.3.2.13). Catalysed by UDP-N-acetylmuramoyl-L-alanyl-D-glutamate--2,6-diaminopimelate ligase: PVA45_06465.
* UDP-N-acetylmuramoyl-L-alanyl-gamma-D-glutamyl-meso-2,6-diaminopimelate + D-Alanyl-D-alanine => UDP-N-acetylmuramoyl-L-alanyl-D-glutamyl-6-carboxy-L-lysyl-D-alanyl-D-alanine. ATP + UDP-N-acetylmuramoyl-L-alanyl-gamma-D-glutamyl-meso-2,6-diaminopimelate + D-Alanyl-D-alanine <=> ADP + Orthophosphate + UDP-N-acetylmuramoyl-L-alanyl-D-glutamyl-6-carboxy-L-lysyl-D-alanyl-D-alanine (R04617, EC 6.3.2.10). Catalysed by UDP-N-acetylmuramoyl-tripeptide--D-alanyl-D-alanine ligase: murF.
* UDP-N-acetylmuramoyl-L-alanyl-D-glutamyl-6-carboxy-L-lysyl-D-alanyl-D-alanine + di-trans,poly-cis-Undecaprenyl phosphate => Undecaprenyl-diphospho-N-acetylmuramoyl-L-alanyl-D-glutamyl-meso-2,6-diaminopimeloyl-D-alanyl-D-alanine. UDP-N-acetylmuramoyl-L-alanyl-D-glutamyl-6-carboxy-L-lysyl-D-alanyl-D-alanine + di-trans,poly-cis-Undecaprenyl phosphate <=> UMP + Undecaprenyl-diphospho-N-acetylmuramoyl-L-alanyl-D-glutamyl-meso-2,6-diaminopimeloyl-D-alanyl-D-alanine (R05630, EC 2.7.8.13). Catalysed by phospho-N-acetylmuramoyl-pentapeptide-transferase: mraY.
* Undecaprenyl-diphospho-N-acetylmuramoyl-L-alanyl-D-glutamyl-meso-2,6-diaminopimeloyl-D-alanyl-D-alanine => Undecaprenyl-diphospho-N-acetylmuramoyl-(N-acetylglucosamine)-L-alanyl-D-glutamyl-meso-2,6-diaminopimeloyl-D-alanyl-D-alanine. Undecaprenyl-diphospho-N-acetylmuramoyl-L-alanyl-D-glutamyl-meso-2,6-diaminopimeloyl-D-alanyl-D-alanine + UDP-N-acetyl-alpha-D-glucosamine <=> Undecaprenyl-diphospho-N-acetylmuramoyl-(N-acetylglucosamine)-L-alanyl-D-glutamyl-meso-2,6-diaminopimeloyl-D-alanyl-D-alanine + UDP (R05032, EC 2.4.1.227). Catalysed by UDP-N-acetylglucosamine--N-acetylmuramyl-(pentapeptide) pyrophosphoryl-undecaprenol N-acetylglucosamine transferase: murG.
* UDP-N-acetyl-3-(1-carboxyvinyl)-D-glucosamine => UDP-N-acetylmuramate. UDP-N-acetylmuramate + NADP+ <=> UDP-N-acetyl-3-(1-carboxyvinyl)-D-glucosamine + NADPH + H+ (R03192, EC 1.3.1.98). Catalysed by UDP-N-acetylmuramate dehydrogenase: murB.
* trans,trans-Farnesyl diphosphate => di-trans,poly-cis-Undecaprenyl diphosphate. trans,trans-Farnesyl diphosphate + 8 Isopentenyl diphosphate <=> di-trans,poly-cis-Undecaprenyl diphosphate + 8 Diphosphate (R06447, EC 2.5.1.31). Catalysed by undecaprenyl diphosphate synthase: uppS (PVA45_00090).

Other genes on the map
* mrdA (PVA45_03235): penicillin-binding protein 2 [K05515; EC 3.4.16.4]
* rodA (PVA45_03240): peptidoglycan glycosyltransferase [K05837; EC 2.4.99.28]
* PVA45_03705: M15 family metallopeptidase [K07260; EC 3.4.17.14]

The pathway described above: Peptidoglycan biosynthesis - Entomospira entomophila
KEGG pathway eet00550
Class: Metabolism > Glycan biosynthesis and metabolism

Peptidoglycan is a macromolecule made of long aminosugar strands cross-linked by short peptides. It forms the cell wall in bacteria surrounding the cytoplasmic membrane. The glycan strands are typically comprised of repeating N-acetylglucosamine (GlcNAc) and N-acetylmuramic acid (MurNAc) disaccharides. Each MurNAc is linked to a peptide of three to five amino acid residues. Disaccharide subunits are first assembled on the cytoplasmic side of the bacterial membrane on a polyisoprenoid anchor (lipid I and II). Polymerization of disaccharide subunits by transglycosylases and cross-linking of glycan strands by transpeptidases occur on the other side of the membrane. Bacterial cell wall biosynthesis inhibitors form a major class of antibiotics.
